A KEGG organism pathway
Organism: Mucisphaera calidilacus (Prokaryotes > Bacteria > Planctomycetota > Mucisphaera)
Projected from a reference pathway through KEGG orthologs, so not all of it need apply to this organism.

Interactions and regulation (reference wiring, genes placed by orthology)
- Key: -> activation, -| inhibition, => induced expression, =| repressed expression, --- binding, -+- dissociation, ..> indirect effect, -/- lost interaction, ... state change.
- yvqK -> Cob(II)alamin (binding/association)
- Cobamide coenzyme -> mutB/mutA
- Cobamide coenzyme --- Pan265_27340 [MMAA]
- Pan265_27340 [MMAA] --- mutB/mutA

Genes
- yvqK (Pan265_15720): Cob(I)yrinic acid a,c-diamide adenosyltransferase [K00798; EC 2.5.1.17]
- Pan265_27340: putative GTPase [K07588; EC 3.6.5.-]
- mutB (Pan265_27350): Methylmalonyl-CoA mutase large subunit [K01847; EC 5.4.99.2]
- mutA (Pan265_27360): Methylmalonyl-CoA mutase small subunit [K01847; EC 5.4.99.2]
- metH_2 (Pan265_17780): Methionine synthase [K00548; EC 2.1.1.13]

This pathway is Cobalamin transport and metabolism - Mucisphaera calidilacus.
KEGG pathway mcad04980
Class: Organismal Systems > Digestive system
